Methionine biosynthesis in Richelia sinica FACHB-800 FACHB 800

Genome GCF_019056575.1 (Cyanobacteriota); 5 of 10 orthologous groups present.

- ThrA, Homoserine dehydrogenase (COG0460; EC 1.1.1.3): B6N60_RS17860 (WP_190603477.1, 432 aa)
  (1) L-homoserine + NAD(+) = L-aspartate 4-semialdehyde + NADH + H(+). (2) L-homoserine + NADP(+) = L-aspartate 4-semialdehyde + NADPH + H(+)
- MetC, Cystathionine gamma-synthase (COG0626; EC 2.5.1.48): B6N60_RS05460 (WP_269468938.1, 388 aa)
  O-succinyl-L-homoserine + L-cysteine = L,L-cystathionine + succinate + H(+)
- MetH1, Methionine synthase I (cobalamin-dependent), methyltransferase domain (COG0646; EC 2.1.1.13): B6N60_RS09385 (WP_190607457.1, 1183 aa)
  (6S)-5-methyl-5,6,7,8-tetrahydrofolate + L-homocysteine = (6S)-5,6,7,8-tetrahydrofolate + L-methionine
- MetH2, Methionine synthase I, cobalamin-binding domain (COG1410; EC 2.1.1.13): B6N60_RS09385 (WP_190607457.1, 1183 aa)
  (6S)-5-methyl-5,6,7,8-tetrahydrofolate + L-homocysteine = (6S)-5,6,7,8-tetrahydrofolate + L-methionine
- MetK, S-adenosylmethionine synthetase (COG0192; EC 2.5.1.6): B6N60_RS17845 (WP_190603470.1, 424 aa)
  L-methionine + ATP + H2O = S-adenosyl-L-methionine + phosphate + diphosphate
Not found in this genome: MetA (COG1897), MET2 (COG2021), MET17 (COG2873), MetE (COG0620), MetK2 (COG1812)
